Polypeptide chain elongation in Planococcus maitriensis

Class: Protein biosynthesis. Proteins placed by automatic annotation (unreviewed entries).

Other members. Genes: efp (DP119_07185, A0A365K725)
